Organism: Bacillus safensis. Proteins placed by automatic annotation (unreviewed entries).

Other members. Genes: FX981_01983 (A0A5C0WGU4)

Pathway: methylamine degradation (one-carbon metabolism) in Bacillus safensis.
